L-homocysteine biosynthesis in Morus notabilis

Class: Amino-acid biosynthesis. Proteins placed by automatic annotation (unreviewed entries).

Sub-pathway: L-homocysteine from S-adenosyl-L-homocysteine
Step 1 of 1: adenosylhomocysteinase (EC 3.13.2.1). Genes: L484_026840 (W9R5W4)
  S-adenosyl-L-homocysteine + H2O = L-homocysteine + adenosine [RHEA:21708]
